Polyphosphate metabolism in Komagataella phaffii GS115
Subsystem of ihGlycopastoris (YeastsModels), a genome-scale metabolic model of Komagataella phaffii GS115. It holds 8 reactions and 8 genes.

reaction | equation | compartment | EC | gene rule | PMID
r704: Glycerone phosphate phosphohydrolase | H2O_H2O + Glycerone phosphate_C3H7O6P -> Orthophosphate_H3O4P + Glycerone_C3H6O3 | vacuole | - | PAS_chr2-2_0084 | -
r600: ATP:polyphosphate phosphotransferase | 5.4 Orthophosphate_H3O4P + 5.4 ATP_C10H16N5O13P3 <-> 5.4 ADP_C10H15N5O10P2 + Polyphosphate530 | vacuole | - | (PAS_chr1-4_0017) or (PAS_chr2-2_0420) or (PAS_chr2-1_0668) | - Closed in the default model.
r601: ATP:polyphosphate phosphotransferase | 24.5 Orthophosphate_H3O4P + 24.5 ATP_C10H16N5O13P3 <-> 24.5 ADP_C10H15N5O10P2 + Polyphosphate2400 | vacuole | - | (PAS_chr1-4_0017) or (PAS_chr2-2_0420) or (PAS_chr2-1_0668) | - Closed in the default model.
r602: ATP:polyphosphate phosphotransferase | 66.3 Orthophosphate_H3O4P + 66.3 ATP_C10H16N5O13P3 <-> 66.3 ADP_C10H15N5O10P2 + Polyphosphate6500 | vacuole | - | (PAS_chr1-4_0017) or (PAS_chr2-2_0420) or (PAS_chr2-1_0668) | - Closed in the default model.
r603: ATP:polyphosphate phosphotransferase | 313 Orthophosphate_H3O4P + 313 ATP_C10H16N5O13P3 <-> 313 ADP_C10H15N5O10P2 + Polyphosphate30700 | vacuole | - | (PAS_chr1-4_0017) or (PAS_chr2-2_0420) or (PAS_chr2-1_0668) | - Closed in the default model.
r705: Glycerone phosphate phosphohydrolase | H2O_H2O + Glycerone phosphate_C3H7O6P -> Orthophosphate_H3O4P + Glycerone_C3H6O3 | cytosol | - | PAS_chr2-2_0034 | -
r824: diphosphate phosphohydrolase | H2O_H2O + Diphosphate_H4O7P2 -> 2 Orthophosphate_H3O4P + H+_H | cytosol | - | (PAS_chr1-3_0028) or (PAS_chr1-3_0070) or (PAS_chr2-1_0101) | -
r825: Polyphosphate polyphosphohydrolase | 409.2 H2O_H2O + Polyphosphate_(PHO3)n -> 409.2 Orthophosphate_H3O4P | vacuole | - | PAS_chr1-4_0017 | - Closed in the default model.